V-Type ATP synthase (vacuolar) in Vitis vinifera

Organism: Vitis vinifera. PlantSEED functional roles with their genes and reactions; genes were assigned by protein similarity to curated Arabidopsis enzymes.

V-type ATP synthase subunit A (EC 3.6.3.14)
  genes: GSVIVT01035538001, GSVIVT01029546001
  ADP [inside] + Phosphate [inside] + 4 H+ [outside] <=> H2O [inside] + ATP [inside] + 3 H+ [inside]
V-type ATP synthase subunit B (EC 3.6.3.14)
  genes: GSVIVT01023982001, GSVIVT01008750001
  ADP [inside] + Phosphate [inside] + 4 H+ [outside] <=> H2O [inside] + ATP [inside] + 3 H+ [inside]
V-type ATP synthase subunit C (EC 3.6.3.14)
  genes: GSVIVT01008626001, GSVIVT01033006001
  ADP [inside] + Phosphate [inside] + 4 H+ [outside] <=> H2O [inside] + ATP [inside] + 3 H+ [inside]
V-type ATP synthase subunit E (EC 3.6.3.14)
  genes: GSVIVT01029879001, GSVIVT01019478001
  ADP [inside] + Phosphate [inside] + 4 H+ [outside] <=> H2O [inside] + ATP [inside] + 3 H+ [inside]
V-type ATP synthase subunit F (EC 3.6.3.14)
  genes: GSVIVT01031574001
  ADP [inside] + Phosphate [inside] + 4 H+ [outside] <=> H2O [inside] + ATP [inside] + 3 H+ [inside]
V-type ATP synthase subunit G (EC 3.6.3.14)
  genes: GSVIVT01001792001, GSVIVT01001791001, GSVIVT01025678001, GSVIVT01016283001, GSVIVT01012803001, GSVIVT01005727001, GSVIVT01001799001
  ADP [inside] + Phosphate [inside] + 4 H+ [outside] <=> H2O [inside] + ATP [inside] + 3 H+ [inside]
V-type ATP synthase subunit H (EC 3.6.3.14)
  genes: GSVIVT01024344001
  ADP [inside] + Phosphate [inside] + 4 H+ [outside] <=> H2O [inside] + ATP [inside] + 3 H+ [inside]

Class: Energy; Nucleic acids